Organism: Streptomyces melanosporofaciens. Proteins placed by automatic annotation (unreviewed entries).

Member: aconitate hydratase (EC 4.2.1.3). Genes: SAMN04490356_5358 (A0A1H4V125), SAMN04490356_9313 (A0A1H5CAD4)
  citrate = D-threo-isocitrate [RHEA:10336]
Member: 3-isopropylmalate dehydratase (EC 4.2.1.33). Genes: leuC (SAMN04490356_5019, A0A1H4UCT6)
  (2R,3S)-3-isopropylmalate = (2S)-2-isopropylmalate [RHEA:32287]

Pathway: propanoate degradation (organic acid metabolism) in Streptomyces melanosporofaciens.
